Pathway: Protein processing in endoplasmic reticulum - Xanthomonas citri subsp. citri 306
KEGG pathway xct04141
Organism: Xanthomonas citri subsp. citri 306 (Prokaryotes > Bacteria > other Gammaproteobacteria > Xanthomonas)
Derived from the reference map by orthology, which does not show that the pathway is active here.
Class: Genetic Information Processing > Folding, sorting and degradation

## Genes
J151_01409: molecular chaperone of HSP90 family [K04079]
J151_02706: molecular chaperone of HSP90 family [K04079]
J151_01285: heat shock protein Hsp20 [K13993]
